Peroxisomal fatty acid beta-oxidation in Debaryomyces hansenii CBS767

Class: Lipid metabolism. Proteins placed by automatic annotation (unreviewed entries).

Member: acyl-CoA oxidase (EC 1.3.3.6). Genes: DEHA2D17204g (Q6BRD8), DEHA2C01078g (Q6BVP3)
  a 2,3-saturated acyl-CoA + O2 = a (2E)-enoyl-CoA + H2O2 [RHEA:38959]
